Organism: Pontibacter fetidus. Proteins placed by automatic annotation (unreviewed entries).

Member: tRNA-guanosine(34) preQ1 transglycosylase (EC 2.4.2.29). Genes: tgt (GWO68_13945, A0A6B2HBK7)
  7-aminomethyl-7-carbaguanine + guanosine(34) in tRNA = 7-aminomethyl-7-carbaguanosine(34) in tRNA + guanine [RHEA:24104]
Member: S-adenosylmethionine:tRNA ribosyltransferase-isomerase (EC 2.4.99.17). Genes: queA (GWO68_11140, A0A6B2H065), queA (GWO68_01615, A0A6B2H615)
  7-aminomethyl-7-carbaguanosine(34) in tRNA + S-adenosyl-L-methionine = epoxyqueuosine(34) in tRNA + adenine + L-methionine + 2 H(+) [RHEA:32155]
Member: epoxyqueuosine reductase (EC 1.17.99.6). Genes: queG (GWO68_17230, A0A6B2HCA2)
  epoxyqueuosine(34) in tRNA + AH2 = queuosine(34) in tRNA + A + H2O [RHEA:32159]

Pathway: tRNA-queuosine biosynthesis (trna modification) in Pontibacter fetidus.
